Organism: Zostera marina
Source: MapMan bin assignment (PLAZA 5.0)

Factor (4):
Zosma07g02490, Zosma02g24560, Zosma02g24570, Zosma01g34310

Factor (2):
Zosma05g02340, Zosma03g28920

Factor (3):
Zosma04g08770, Zosma06g03050, Zosma07g02520

Factor (2):
Zosma05g22980, Zosma02g22170

MapMan bin: Protein biosynthesis > organelle machinery > translation elongation
Identifier: 17.7.4
Parent bin: Protein biosynthesis > organelle machinery
Child terms with annotated genes: Protein biosynthesis > organelle machinery > translation elongation > elongation factor (EF-Tu) (4); Protein biosynthesis > organelle machinery > translation elongation > elongation factor (EF-Ts) (2); Protein biosynthesis > organelle machinery > translation elongation > elongation factor (EF-G) (3); Protein biosynthesis > organelle machinery > translation elongation > elongation factor (EF-P) (2)
